A KEGG organism pathway
Organism: Puccinia graminis (Eukaryotes > Fungi > Basidiomycetes > Pucciniomycetes)
Derived from the reference map by orthology, which does not show that the pathway is active here.

Reaction sequence 1 (genes listed for only part of it):
(1) L-Tryptophan => L-Formylkynurenine. L-Tryptophan + Oxygen <=> L-Formylkynurenine (R00678, EC 1.13.11.52). Catalysed by indoleamine 2,3-dioxygenase: PGTG_06521, PGTG_09355.
(2) L-Formylkynurenine => L-Kynurenine. Reaction R01959. No gene is listed for this step.
(3) L-Kynurenine => 3-Hydroxy-L-kynurenine. L-Kynurenine + Oxygen + NADPH + H+ <=> 3-Hydroxy-L-kynurenine + NADP+ + H2O (R01960, EC 1.14.13.9). Catalysed by kynurenine 3-monooxygenase: PGTG_14347.
(4) 3-Hydroxy-L-kynurenine => 3-Hydroxyanthranilate. 3-Hydroxy-L-kynurenine + H2O <=> 3-Hydroxyanthranilate + L-Alanine (R02668, EC 3.7.1.3). Catalysed by kynureninase: PGTG_18997.
(5) 3-Hydroxyanthranilate => 2-Amino-3-carboxymuconate semialdehyde. 3-Hydroxyanthranilate + Oxygen <=> 2-Amino-3-carboxymuconate semialdehyde (R02665, EC 1.13.11.6). Catalysed by 3-hydroxyanthranilate 3,4-dioxygenase: PGTG_08210.
(6) 2-Amino-3-carboxymuconate semialdehyde => 2-Aminomuconate semialdehyde. Reaction R04323. No gene is listed for this step.
(7) 2-Aminomuconate semialdehyde => 2-Aminomuconate. Reaction R03889. No gene is listed for this step.

Further reactions:
- 3-Hydroxyanthranilate => Cinnavalininate. 2 3-Hydroxyanthranilate + 4 Oxygen <=> Cinnavalininate + 2 Superoxide + 2 Hydrogen peroxide + 2 H+ (R02670, EC 1.11.1.6). Catalysed by catalase: PGTG_01221, PGTG_10338, PGTG_14885, PGTG_21662.
- Indole-3-acetaldehyde => Indole-3-acetate. Indole-3-acetaldehyde + NAD+ + H2O <=> Indole-3-acetate + NADH + H+ (R02678, EC 1.2.1.3). Catalysed by aldehyde dehydrogenase (NAD+): PGTG_05992, PGTG_15008, PGTG_15009, PGTG_15016, PGTG_20239.
- L-Tryptophan => Indolepyruvate. L-Tryptophan + 2-Oxoglutarate <=> Indolepyruvate + L-Glutamate (R00684, EC 2.6.1.27). Catalysed by tryptophan aminotransferase: PGTG_01133.
- L-Formylkynurenine => Formylanthranilate. L-Formylkynurenine + H2O <=> Formylanthranilate + L-Alanine (R03936, EC 3.7.1.3). Catalysed by kynureninase: PGTG_18997.
- L-Kynurenine => Anthranilate. L-Kynurenine + H2O <=> Anthranilate + L-Alanine (R00987, EC 3.7.1.3). Catalysed by kynureninase: PGTG_18997.
- L-Kynurenine => 4-(2-Aminophenyl)-2,4-dioxobutanoate. L-Kynurenine + 2-Oxoglutarate <=> 4-(2-Aminophenyl)-2,4-dioxobutanoate + L-Glutamate (R01956, EC 2.6.1.7). Catalysed by kynurenine aminotransferase: PGTG_10514.
- 3-Hydroxy-L-kynurenine => 4-(2-Amino-3-hydroxyphenyl)-2,4-dioxobutanoate. 3-Hydroxy-L-kynurenine + 2-Oxoglutarate <=> 4-(2-Amino-3-hydroxyphenyl)-2,4-dioxobutanoate + L-Glutamate (R04171, EC 2.6.1.7). Catalysed by kynurenine aminotransferase: PGTG_10514.
- 2-Oxoadipate => Glutaryl-CoA. 2-Oxoadipate + CoA + NAD+ <=> Glutaryl-CoA + CO2 + NADH + H+ (R01933, EC 1.2.1.-). Catalysed by dihydrolipoyl dehydrogenase: PGTG_07188.
- Glutaryl-CoA => Crotonoyl-CoA. Glutaryl-CoA + Electron-transferring flavoprotein <=> Crotonoyl-CoA + Reduced electron-transferring flavoprotein + CO2 (R02488, EC 1.3.8.6). Catalysed by glutaryl-CoA dehydrogenase: PGTG_12279.
- Crotonoyl-CoA => (S)-3-Hydroxybutanoyl-CoA. (S)-3-Hydroxybutanoyl-CoA <=> Crotonoyl-CoA + H2O (R03026, EC 4.2.1.17). Catalysed by enoyl-CoA hydratase: PGTG_08623.
- (S)-3-Hydroxybutanoyl-CoA => Acetoacetyl-CoA. (S)-3-Hydroxybutanoyl-CoA + NAD+ <=> Acetoacetyl-CoA + NADH + H+ (R01975, EC 1.1.1.35). Catalysed by 3-hydroxyacyl-CoA dehydrogenase: PGTG_17222.
- Acetoacetyl-CoA => Acetyl-CoA. 2 Acetyl-CoA <=> CoA + Acetoacetyl-CoA (R00238, EC 2.3.1.9). Catalysed by acetyl-CoA C-acetyltransferase: PGTG_16894.
- 5-Hydroxy-L-tryptophan => 5-Hydroxyindolepyruvate. 5-Hydroxy-L-tryptophan + 2-Oxoglutarate <=> 5-Hydroxyindolepyruvate + L-Glutamate (R02700, EC 2.6.1.27). Catalysed by tryptophan aminotransferase: PGTG_01133.
- 5-Hydroxy-L-tryptophan => 5-Hydroxy-N-formylkynurenine. 5-Hydroxy-L-tryptophan + Oxygen <=> 5-Hydroxy-N-formylkynurenine (R02702, EC 1.13.11.52). Catalysed by indoleamine 2,3-dioxygenase: PGTG_06521, PGTG_09355.
- 5-Hydroxyindoleacetaldehyde => 5-Hydroxyindoleacetate. 5-Hydroxyindoleacetaldehyde + NAD+ + H2O <=> 5-Hydroxyindoleacetate + H+ + NADH (R04903, EC 1.2.1.3). Catalysed by aldehyde dehydrogenase (NAD+): PGTG_05992, PGTG_15008, PGTG_15009, PGTG_15016, PGTG_20239.
- Serotonin => Formyl-5-hydroxykynurenamine. Serotonin + Oxygen <=> Formyl-5-hydroxykynurenamine (R02909, EC 1.13.11.52). Catalysed by indoleamine 2,3-dioxygenase: PGTG_06521, PGTG_09355.
- Melatonin => Formyl-N-acetyl-5-methoxykynurenamine. Melatonin + Oxygen <=> Formyl-N-acetyl-5-methoxykynurenamine (R03628, EC 1.13.11.52). Catalysed by indoleamine 2,3-dioxygenase: PGTG_06521, PGTG_09355.

Name of this pathway: Tryptophan metabolism - Puccinia graminis
KEGG pathway pgr00380
Class: Metabolism > Amino acid metabolism
